Lipid metabolism > glycerolipid metabolism > phosphatidate biosynthesis > lyso-glycerophospholipid acyltransferase
Oryza sativa Japonica Group, MapMan bin assignment (MapMan store resource 541)

Identifier: 5.2.1.5
Parent bin: Lipid metabolism > glycerolipid metabolism > phosphatidate biosynthesis

Genes assigned to this bin (1):
- LOC4337323 (N-acylphosphatidylethanolamine synthase)
